One subsystem of Zymoseptoria_brevis_gca_000966595.ASM96659v1-M-810.5470989025437 (icakin/zt-temperature-prothioconazole), a genome-scale metabolic model of Zymoseptoria brevis: 50 reactions and 31 genes.
The model file names no subsystems; reactions are grouped by the subsystem or pathway that their identifiers have in BiGG, VMH, KEGG or MetaCyc, so a group may be only a fragment of its pathway.

- 2'-deoxyadenosine + hydrogenphosphate => 2-deoxy-alpha-D-ribose 1-phosphate(2-) + adenine in the cytosol. Deoxyadenosine:orthophosphate ribosyltransferase (2.4.2.1), encoded by KJX92487. KEGG R02557.
- adenine + 5-O-phosphonato-alpha-D-ribofuranosyl diphosphate(5-) => AMP(2-) + diphosphate(3-) in the cytosol. AMP:diphosphate phospho-D-ribosyltransferase (2.4.2.7|2.4.2.8), encoded by KJX93073. KEGG R00190.
- adenosine + ATP(4-) <=> ADP(3-) + AMP(2-) + H+ in the cytosol. ATP:adenosine 5'-phosphotransferase (2.7.1.20|2.7.1.74), encoded by KJX94063. KEGG R00185.
- ADP(3-) + reduced thioredoxin => dADP(3-) + water + oxidized thioredoxin in the cytosol. 2'-Deoxyadenosine 5'-diphosphate:oxidized-thioredoxin 2'-oxidoreductase (1.17.4.1), encoded by KJX99928. KEGG R02017.
- dADP(3-) + H+ + phosphonatoenolpyruvate => dATP(4-) + pyruvate in the cytosol. dATP:pyruvate 2-O-phosphotransferase (2.7.1.40), encoded by KJY02331. KEGG R01138.
- ATP(4-) + dADP(3-) <=> ADP(3-) + dATP(4-) in the cytosol. ATP:dADP phosphotransferase (2.7.4.6), encoded by KJX95170. KEGG R01137.
- ADP(3-) [cytosol] + ATP(4-) [mitochondrion] + H+ [mitochondrion] => ADP(3-) [mitochondrion] + ATP(4-) [cytosol] + H+ [mitochondrion]. ATP:ADP phosphotransferase (2.7.4.6), encoded by KJX95170. KEGG R00124.
- 5'-adenylyl sulfate(2-) + ATP(4-) => ADP(3-) + H+ + 3'-phosphonato-5'-adenylyl sulfate(4-) in the cytosol. ATP:adenylylsulfate 3'-phosphotransferase (2.7.1.25), encoded by KJX95127. KEGG R00509.
- ATP(4-) + GDP(3-) <=> ADP(3-) + GTP(4-) in the cytosol. ATP:GDP phosphotransferase (2.7.4.6), encoded by KJX95170. KEGG R00330.
- ATP(4-) + dGDP(3-) <=> ADP(3-) + dGTP(4-) in the cytosol. ATP:dGDP phosphotransferase (2.7.4.6), encoded by KJX95170. KEGG R01857.
- ATP(4-) + IDP(3-) <=> ADP(3-) + ITP(4-) in the cytosol. ATP:IDP phosphotransferase (2.7.4.6), encoded by KJX95170. KEGG R00722.
- ADP(3-) + water => AMP(2-) + H+ + hydrogenphosphate in the cytosol. ADP phosphohydrolase (3.6.1.5), encoded by KJX97824. KEGG R00122.
- AMP(2-) + ATP(4-) => 2 ADP(3-) in the cytosol. ATP:AMP phosphotransferase (2.7.4.3), encoded by KJX94819. KEGG R00127.
- AMP(2-) + H+ + water => ammonium + IMP(2-) in the cytosol. AMP aminohydrolase (3.5.4.6|3.5.4.17), encoded by KJY00909. KEGG R00181.
- water + IMP(2-) + NAD(1-) => H+ + NADH(2-) + 5'-xanthylate(2-) in the cytosol. IMP:NAD+ oxidoreductase (1.1.1.205), encoded by KJY01716. KEGG R01130.
- water + 5'-xanthylate(2-) => hydrogenphosphate + xanthosine in the cytosol. xanthosine 5'-phosphate phosphohydrolase (3.1.3.5), encoded by KJX94697. KEGG R02719.
- ATP(4-) + ammonium + 5'-xanthylate(2-) => AMP(2-) + GMP(2-) + 2 H+ + diphosphate(3-) in the cytosol. Xanthosine-5'-phosphate:ammonia ligase (AMP-forming) (6.3.5.2), encoded by KJX94981. KEGG R01230.
- N(6)-(1,2-dicarboxylatoethyl)-AMP(4-) <=> AMP(2-) + fumarate(2-) in the cytosol. N6-(1.2-dicarboxyethyl)AMP AMP-lyase (fumarate-forming) (4.3.2.2), encoded by KJX95453. KEGG R01083.
- (S)-2-[5-Amino-1-(5-phospho-D-ribosyl)imidazole-4-carboxamido]succinate <=> 5-amino-1-(5-phospho-D-ribosyl)imidazole-4-carboxamide(2-) + fumarate(2-) in the cytosol. 1-(5'-Phosphoribosyl)-5-amino-4-(N-succinocarboxamide)-imidazole AMP-lyase (4.3.2.2), encoded by KJX95453. KEGG R04559.
- 10-formyltetrahydrofolate(2-) + 5-amino-1-(5-phospho-D-ribosyl)imidazole-4-carboxamide(2-) <=> 5-formamido-1-(5-phospho-D-ribosyl)imidazole-4-carboxamide(2-) + (6S)-5,6,7,8-tetrahydrofolate in the cytosol. 10-Formyltetrahydrofolate:5'-phosphoribosyl-5-amino-4-imidazolecarboxamide formyltransferase (2.1.2.3), encoded by KJY02052. KEGG R04560.
- 5-formamido-1-(5-phospho-D-ribosyl)imidazole-4-carboxamide(2-) <=> water + IMP(2-) in the cytosol. IMP 1,2-hydrolase (decyclizing) (2.1.2.3|3.5.4.10), encoded by KJY02052. KEGG R01127.
- water + IMP(2-) => inosine + hydrogenphosphate in the cytosol. inosine 5'-monophosphate phosphohydrolase (3.1.3.5) (EC 3.1.3.99), encoded by KJX94697. KEGG R01126.
- L-aspartate + GTP(4-) + IMP(2-) => N(6)-(1,2-dicarboxylatoethyl)-AMP(4-) + GDP(3-) + 2 H+ + hydrogenphosphate in the cytosol. IMP:L-aspartate ligase (GDP-forming) (6.3.4.4), encoded by KJX98260. KEGG R01135.
- GDP(3-) + reduced thioredoxin => dGDP(3-) + water + oxidized thioredoxin in the cytosol. 2'-Deoxyguanosine 5'-diphosphate:oxidized-thioredoxin 2'-oxidoreductase (1.17.4.1), encoded by KJX99928. KEGG R02019.
- dGDP(3-) + H+ + phosphonatoenolpyruvate => dGTP(4-) + pyruvate in the cytosol. dGTP:pyruvate 2-O-phosphotransferase (2.7.1.40), encoded by KJY02331. KEGG R01858.
- GDP(3-) + H+ + phosphonatoenolpyruvate => GTP(4-) + pyruvate in the cytosol. GTP:pyruvate 2-O-phosphotransferase (2.7.1.40), encoded by KJY02331. KEGG R00430.
- ATP(4-) + GMP(2-) => ADP(3-) + GDP(3-) in the cytosol. ATP:GMP phosphotransferase (2.7.4.8), encoded by KJX92163. KEGG R00332.
- ATP(4-) + H+ + sulfate <=> 5'-adenylyl sulfate(2-) + diphosphate(3-) in the cytosol. ATP:sulfate adenylyltransferase (2.7.7.4), encoded by KJX97067. KEGG R00529.
- 5'-adenylyl sulfate(2-) + ATP(4-) => P(1),P(4)-bis(5'-adenosyl) tetraphosphate(4-) + sulfate in the cytosol. APS:ATP adenylyltransferase (2.7.7.53), encoded by KJX98350. KEGG R01618.
- P(1),P(4)-bis(5'-adenosyl) tetraphosphate(4-) + hydrogenphosphate => ADP(3-) + ATP(4-) + H+ in the cytosol. ADP:ATP adenylyltransferase (2.7.7.53), encoded by KJX98350. KEGG R00126.
- ATP(4-) + dAMP(2-) => ADP(3-) + dADP(3-) in the cytosol. ATP:dAMP phosphotransferase (2.7.4.3|2.7.4.11), encoded by KJX94819. KEGG R01547.
- 5-amino-1-(5-phosphonato-D-ribosyl)imidazol-3-ium + ATP(4-) + carbon dioxide + water => 5-amino-1-(5-phosphonato-D-ribosyl)imidazolium-4-carboxylate(2-) + ADP(3-) + 2 H+ + hydrogenphosphate in the cytosol. 1-(5-phospho-D-ribosyl)-5-amino-4-imidazolecarboxylate carboxy-lyase (4.1.1.21), encoded by KJX99413. KEGG R04209.
- 5-amino-1-(5-phosphonato-D-ribosyl)imidazol-3-ium + carbon dioxide <=> 5-amino-1-(5-phosphonato-D-ribosyl)imidazolium-4-carboxylate(2-) + H+ in the cytosol. phosphoribosylaminoimidazole carboxylase (4.1.1.21), encoded by KJX99413. KEGG R04209.
- 5-amino-1-(5-phosphonato-D-ribosyl)imidazolium-4-carboxylate(2-) + L-aspartate + ATP(4-) => (S)-2-[5-Amino-1-(5-phospho-D-ribosyl)imidazole-4-carboxamido]succinate + ADP(3-) + 2 H+ + hydrogenphosphate in the cytosol. 1-(5-Phosphoribosyl)-5-amino-4-carboxyimidazole:L-aspartate ligase (ADP-forming) (6.3.2.6), encoded by KJX93607. KEGG R04591.
- ATP(4-) => 3',5'-cyclic AMP(1-) + diphosphate(3-) in the cytosol. ATP diphosphate-lyase (cyclizing; 3'.5'-cyclic-AMP-forming) (4.6.1.1), encoded by KJY01371. KEGG R00089.
- 3',5'-cyclic AMP(1-) + water => AMP(2-) + H+ in the cytosol. adenosine 3'.5'-phosphate 5'-nucleotidohydrolase (3.1.4.17|3.1.4.53), encoded by KJX94058 or KJX93273. KEGG R00191.
- ATP(4-) + 2-formamido-N(1)-(5-phospho-D-ribosyl)acetamidine => ADP(3-) + 5-amino-1-(5-phosphonato-D-ribosyl)imidazol-3-ium + 2 H+ + hydrogenphosphate in the cytosol. phosphoribosylformylglycinamidine cyclo-ligase (6.3.3.1), encoded by KJY00299. KEGG R04208.
- ATP(4-) + glycine zwitterion + 5-phospho-beta-D-ribosylaminium(1-) => ADP(3-) + N(1)-(5-phospho-D-ribosyl)glycinamide(1-) + H+ + hydrogenphosphate in the cytosol. 5-Phospho-D-ribosylamine:glycine ligase (ADP-forming) (6.3.4.13), encoded by KJY00299. KEGG R04144.
- ATP(4-) + L-glutamine zwitterion + water + 5'-xanthylate(2-) => AMP(2-) + L-glutamate + GMP(2-) + 2 H+ + diphosphate(3-) in the cytosol. Xanthosine-5'-phosphate:L-glutamine amido-ligase (AMP-forming) (6.3.5.2), encoded by KJX94981. KEGG R01231.
- ATP(4-) + N(2)-formyl-N(1)-(5-phospho-D-ribosyl)glycinamide(2-) + L-glutamine zwitterion + water => ADP(3-) + 2-formamido-N(1)-(5-phospho-D-ribosyl)acetamidine + L-glutamate + hydrogenphosphate in the cytosol. 5'-Phosphoribosylformylglycinamide:L-glutamine amido-ligase (ADP-forming) (6.3.5.3), encoded by KJX96312. KEGG R04463.
- P(1),P(4)-bis(5'-adenosyl) tetraphosphate(4-) + water => 2 ADP(3-) + 2 H+ in the cytosol. P1.P4-bis(5'-adenosyl)-tetraphosphate nucleotidebisphosphohydrolase (3.6.1.41) (EC 3.6.1.29), encoded by KJX92670. KEGG R00125.
- water + ITP(4-) => H+ + IDP(3-) + hydrogenphosphate in the cytosol. ITP phosphohydrolase (3.6.1.5), encoded by KJX97824. KEGG R00719.
- L-glutamine zwitterion + water + 5-O-phosphonato-alpha-D-ribofuranosyl diphosphate(5-) => L-glutamate + diphosphate(3-) + 5-phospho-beta-D-ribosylaminium(1-) in the cytosol. 5-phosphoribosylamine:diphosphate phospho-D-ribosyltransferase (glutamate-amidating) (2.4.2.14), encoded by KJY02273. KEGG R01072.
- water + 2 H+ + Urea => carbon dioxide + 2 ammonium in the cytosol. Urea amidohydrolase (3.5.1.5), encoded by KJX94602. KEGG R00131.
- adenosine + water + H+ => inosine + ammonium in the cytosol. Adenosine aminohydrolase (3.5.4.4), encoded by KJX96579. KEGG R01560.
- 2'-deoxyadenosine + water + H+ => 2'-deoxyinosine + ammonium in the cytosol. Deoxyadenosine aminohydrolase (3.5.4.4), encoded by KJX96579. KEGG R02556.
- 2'-deoxyinosine + hydrogenphosphate => 2-deoxy-alpha-D-ribose 1-phosphate(2-) + hypoxanthine in the cytosol. Deoxyinosine:orthophosphate ribosyltransferase (2.4.2.1|2.4.2.4), encoded by KJX92487. KEGG R02748.
- water + hypoxanthine + dioxygen => hydrogen peroxide + 9H-xanthine in the cytosol. Hypoxanthine:oxygen oxidoreductase (1.17.3.2), encoded by KJX94755. KEGG R01769.
- water + NAD(1-) + 9H-xanthine => 3 H+ + NADH(2-) + Urate C5H4N4O3 in the cytosol. xanthine:NAD+ oxidoreductase (1.17.1.4), encoded by KJX94755. KEGG R02103.
- water + dioxygen + 9H-xanthine => hydrogen peroxide + Urate C5H4N4O3 + 2 H+ in the cytosol. Xanthine:oxygen oxidoreductase (1.17.3.2), encoded by KJX94755. KEGG R02107.

Genes: KJY01716, KJX94755, KJX99928, KJY02052, KJX92487, KJY02273, KJX93073, KJX94063, KJX95127, KJY02331, KJX94819, KJX95170, KJX92163, KJX97067, KJX98350, KJX94697, KJX94058, KJX93273, KJX94602, KJX96579, KJY00909, KJX92670, KJX97824, KJX99413, KJX95453, KJY01371, KJX93607, KJY00299, KJX98260, KJX94981, KJX96312

Subsystem: Purine metabolism